panAsp_v2 (panAsp-GEM): Diterpenoid biosynthesis
Organism: Aspergillus oryzae
3 reactions and 1 gene.

1. ent-kaur-16-ene,[reduced NADPH---hemoprotein reductase]:oxygen oxidoreductase (hydroxylating), EC 1.14.14.86
   oxygen + [Reduced NADPH---hemoprotein reductase] + ent-Kaurene <-> H2O + [Oxidized NADPH---hemoprotein reductase] + Kaur-16-en-18-ol  (cytoplasm)
   Genes: cluster_7167
   Note: Added from OtherAsp via addRxnsAndMets()

2. ent-Kaur-16-ene,[reduced NADPH---hemoprotein reductase]:oxygen oxidoreductase (hydroxylating), EC 1.14.14.86
   oxygen + [Reduced NADPH---hemoprotein reductase] + Kaur-16-en-18-ol <-> 2 H2O + [Oxidized NADPH---hemoprotein reductase] + Kaur-16-en-18-al  (cytoplasm)
   Genes: cluster_7167
   Note: Added from OtherAsp via addRxnsAndMets()

3. ent-Kaur-16-ene,[reduced NADPH---hemoprotein reductase]:oxygen oxidoreductase (hydroxylating), EC 1.14.14.86
   oxygen + [Reduced NADPH---hemoprotein reductase] + Kaur-16-en-18-al <-> H2O + [Oxidized NADPH---hemoprotein reductase] + Kaur-16-en-18-oic acid  (cytoplasm)
   Genes: cluster_7167
   Note: Added from OtherAsp via addRxnsAndMets()